CoA synthesis in Lactobacillus versmoldensis DSM 14857 KCTC 3814
Subsystem of AGORA2 Lactobacillus versmoldensis DSM 14857 KCTC 3814, a genome-scale metabolic model of Lactobacillus versmoldensis DSM 14857 KCTC 3814, version 2.01. It holds 8 reactions and 8 genes.
Reactions are grouped by the subsystem they have in other AGORA2 strains.

reaction | equation | compartment | EC | gene rule | PMID
acyl-carrier protein synthase | apoprotein + CoA => acyl carrier protein + H+ + adenosine 3,5-bismonophosphate(4-) | cytoplasm | 2.7.8.7 | FC27_RS08400 | -
2 dehydropantoate 2 reductase | 2-Dehydropantoate + H+ + NADPH <=> NADP+ + (R)-Pantoate | cytoplasm | 1.1.1.169 | FC27_RS04750 or FC27_RS04515 or FC27_RS09230 | -
Pantothenate Kinase | ATP + (R)-Pantothenate => D-4-Phosphopantothenate + ADP + H+ | cytoplasm | 2.7.1.33 | FC27_RS06355 | -
Phosphopantothenate-Cysteine Ligase | D-4-Phosphopantothenate + ATP + L-cysteine => N-((R)-4-Phosphopantothenoyl)-L-cysteine + AMP + H+ + Diphosphate | cytoplasm | 6.3.2.-, 6.3.2.5 | FC27_RS02305 | -
Phosphopantothenoylcysteine Decarboxylase | N-((R)-4-Phosphopantothenoyl)-L-cysteine + H+ => CO2 + Pantetheine 4-phosphate | cytoplasm | 4.1.1.36 | FC27_RS02305 and FC27_RS02305 | -
Phosphopantetheine Adenylyltransferase (Ec 2.7.7.3) | ATP + H+ + Pantetheine 4-phosphate => Dephospho-CoA + Diphosphate | cytoplasm | - | FC27_RS02715 | -
Dephospho Coenzyme A Kinase | ATP + Dephospho-CoA => ADP + CoA + H+ | cytoplasm | 2.7.1.24 | FC27_RS00115 | -
(R)-4-Phosphopantothenate:L-Cysteine Ligase Ec:6.3.2.5 | D-4-Phosphopantothenate + CTP + L-cysteine => N-((R)-4-Phosphopantothenoyl)-L-cysteine + CMP + H+ + Diphosphate | cytoplasm | 6.3.2.5 | FC27_RS02305 | -